# Dopaminergic synapse - Rhinopithecus bieti (black snub-nosed monkey)
KEGG pathway rbb04728
Organism: Rhinopithecus bieti (black snub-nosed monkey) (Eukaryotes > Animals > Mammals > Primates)
Projected from a reference pathway through KEGG orthologs, so not all of it need apply to this organism.
Class: Organismal Systems > Nervous system

[Interactions and regulation (reference wiring, genes placed by orthology)]
Dopamine activates DRD2, 108523462 [DRD1]/108523468 [DRD1], DRD5 and DRD3/DRD4.
DRD2 indirectly inhibits TH.
DRD5 activates GNAQ and GNAS/GNAL/108541626 [GNAS].
GNAS/GNAL/108541626 [GNAS] activates ADCY5.
ADCY5 activates 3',5'-Cyclic AMP.
3',5'-Cyclic AMP activates PRKACA group (PRKACA, PRKACB, PRKACG, 108540003 [PKA]).
PRKACA group activates CREB1 group (CREB1, ATF2, ATF4, CREB3L3, CREB3L4, CREB3, CREB3L1, CREB3L2, CREB5, ATF6B), PPP1R1B, CACNA1C/CACNA1D, GRIN2A/GRIN2B and GRIA1 group (GRIA1, GRIA2, GRIA4, 108528828 [GRIA3]) by phosphorylation.
PRKACA group indirectly activates MAPK14 group (MAPK14, MAPK13, MAPK12, MAPK11, MAPK9, MAPK10, MAPK8).
PRKACA group inhibits 108540251 [SCN1A] by phosphorylation.
MAPK14 group activates FOS.
PPP1R1B inhibits PPP1CC/PPP1CA/PPP1CB.
PPP1CC/PPP1CA/PPP1CB inhibits CACNA1C/CACNA1D, GRIN2A/GRIN2B and GRIA1 group by dephosphorylation.
GNAQ activates PLCB2 group (PLCB2, PLCB1, PLCB4, PLCB3).
PLCB2 group activates D-myo-Inositol 1,4,5-trisphosphate and Diacylglycerol.
D-myo-Inositol 1,4,5-trisphosphate activates ITPR1/ITPR2/ITPR3.
Diacylglycerol activates PRKCA/PRKCB/PRKCG.
PRKCA/PRKCB/PRKCG activates FOS.
108523462 [DRD1]/108523468 [DRD1] activates GNAQ and GNAS/GNAL/108541626 [GNAS].
108523462 [DRD1]/108523468 [DRD1] binds CALY.
DRD2 activates SLC6A3.
DRD2 activates GNAI3 group (GNAI3, GNAI2, GNAI1, GNB1, GNB2, GNB3, GNB4, GNB5, GNG2, GNG3, GNG4, GNG5, GNG7, GNG8, GNG12, GNG13, GNGT2, 108515100 [GNG5], 108521438 [GNG10], 108517188 [GNG11], 108517177 [GNGT1]) and the complex of ARRB2/ARRB1 + PPP2CB group (PPP2CB, PPP2CA, PPP2R1A, PPP2R1B, PPP2R2B, PPP2R2A, PPP2R2C, PPP2R2D, PPP2R3A, PPP2R3C, PPP2R3B, PPP2R5A, PPP2R5D, PPP2R5C, PPP2R5B, PPP2R5E, 108516076 [PPP2R2]).
GNAI3 group activates KCNJ3 group (KCNJ3, KCNJ6, KCNJ9, KCNJ5) and PLCB2 group.
GNAI3 group inhibits CACNA1A/CACNA1B, 108540251 [SCN1A] and ADCY5.
DRD3/DRD4 activates GNAI3 group.
Calcium cation activates CALM2 group (CALM2, CALML4, CALML3, CALML5, CALM3, CALM1, CALML6, 108533995 [CALM]), PRKCA/PRKCB/PRKCG and CREB1 group.
CALM2 group activates PPP3CB/PPP3CC/108542795 [PPP3C] and CAMK2D group (CAMK2D, CAMK2G, CAMK2A, 108529387 [CAMK2], 108544005 [CAMK2]).
PPP3CB/PPP3CC/108542795 [PPP3C] inhibits PPP1R1B and CACNA1C/CACNA1D by dephosphorylation.
PPP2CB group inhibits AKT3/AKT1/AKT2 by dephosphorylation.
AKT3/AKT1/AKT2 inhibits GSK3A/GSK3B by phosphorylation.
GSK3A/GSK3B indirectly inhibits GRIN2A/GRIN2B and the complex of KIF5B/KIF5A/KIF5C + GRIA1 group.
GSK3A/GSK3B indirectly activates the complex of CLOCK + BMAL1.

[Genes]
108517832: amine oxidase [flavin-containing] A [K00274; EC 1.4.3.4]
MAOB (108522075): LOW QUALITY PROTEIN: amine oxidase [flavin-containing] B [K00274; EC 1.4.3.4]
TH (108539190): tyrosine 3-monooxygenase isoform X1 [K00501; EC 1.14.16.2]
COMT (108518370): catechol O-methyltransferase [K00545; EC 2.1.1.6]
TOMT (108543739): transmembrane O-methyltransferase [K00545; EC 2.1.1.6]
DDC (108527366): aromatic-L-amino-acid decarboxylase isoform X1 [K01593; EC 4.1.1.28, 4.1.1.105]
CALM2 (108512653): calmodulin [K02183]
CALML4 (108514692): LOW QUALITY PROTEIN: calmodulin-like protein 4 [K02183]
CALML3 (108529886): calmodulin-like protein 3 [K02183]
CALML5 (108529898): calmodulin-like protein 5 [K02183]
CALM3 (108531068): calmodulin isoform X1 [K02183]
108533995: calmodulin [K02183]
CALM1 (108535906): calmodulin [K02183]
CALML6 (108536001): calmodulin-like protein 6 isoform X1 [K02183]
CLOCK (108531597): circadian locomoter output cycles protein kaput [K02223; EC 2.3.1.48]
BMAL1 (108535527): LOW QUALITY PROTEIN: aryl hydrocarbon receptor nuclear translocator-like protein 1 [K02296]
PRKCA (108517746): protein kinase C alpha type [K02677; EC 2.7.11.13]
GSK3B (108541757): glycogen synthase kinase-3 beta isoform X1 [K03083; EC 2.7.11.26]
PPP2R1A (108523953): serine/threonine-protein phosphatase 2A 65 kDa regulatory subunit A alpha isoform [K03456]
PPP2R1B (108536465): serine/threonine-protein phosphatase 2A 65 kDa regulatory subunit A beta isoform isoform X1 [K03456]
108523462: D(1A) dopamine receptor [K04144]
108523468: LOW QUALITY PROTEIN: D(1A) dopamine receptor-like [K04144]
DRD2 (108536354): D(2) dopamine receptor isoform X1 [K04145]
DRD3 (108519483): D(3) dopamine receptor isoform X1 [K04146]
DRD4 (108519717): D(4) dopamine receptor [K04147]
CACNA1A (108544091): voltage-dependent P/Q-type calcium channel subunit alpha-1A [K04344]
PRKACA (108514761): cAMP-dependent protein kinase catalytic subunit alpha [K04345; EC 2.7.11.11]
PRKACB (108527683): cAMP-dependent protein kinase catalytic subunit beta isoform X1 [K04345; EC 2.7.11.11]
PRKACG (108530264): cAMP-dependent protein kinase catalytic subunit gamma [K04345; EC 2.7.11.11]
108540003: cAMP-dependent protein kinase catalytic subunit alpha-like [K04345; EC 2.7.11.11]
GNG12 (108532869): guanine nucleotide-binding protein G(I)/G(S)/G(O) subunit gamma-12 [K04347]
PPP3CB (108516875): serine/threonine-protein phosphatase 2B catalytic subunit beta isoform isoform X1 [K04348; EC 3.1.3.16]
PPP3CC (108540785): serine/threonine-protein phosphatase 2B catalytic subunit gamma isoform isoform X1 [K04348; EC 3.1.3.16]
108542795: serine/threonine-protein phosphatase 2B catalytic subunit alpha isoform [K04348; EC 3.1.3.16]
108516076: serine/threonine-protein phosphatase 2A 55 kDa regulatory subunit B gamma isoform-like [K04354]
PPP2R2B (108529771): serine/threonine-protein phosphatase 2A 55 kDa regulatory subunit B beta isoform isoform X1 [K04354]
PPP2R2A (108537733): serine/threonine-protein phosphatase 2A 55 kDa regulatory subunit B alpha isoform [K04354]
PPP2R2C (108538800): protein phosphatase 2, regulatory subunit B, gamma [K04354]
PPP2R2D (108543389): serine/threonine-protein phosphatase 2A 55 kDa regulatory subunit B delta isoform isoform X1 [K04354]
ATF4 (108520463): cyclic AMP-dependent transcription factor ATF-4 [K04374]
FOS (108534930): proto-oncogene c-Fos [K04379]
PPP2CB (108518653): LOW QUALITY PROTEIN: serine/threonine-protein phosphatase 2A catalytic subunit beta isoform [K04382; EC 3.1.3.16]
PPP2CA (108529557): serine/threonine-protein phosphatase 2A catalytic subunit alpha isoform [K04382; EC 3.1.3.16]
ARRB2 (108520727): beta-arrestin-2 isoform X1 [K04439]
ARRB1 (108537632): beta-arrestin-1 isoform X1 [K04439]
MAPK9 (108517508): mitogen-activated protein kinase 9 isoform X1 [K04440; EC 2.7.11.24]
MAPK10 (108521141): mitogen-activated protein kinase 10 isoform X1 [K04440; EC 2.7.11.24]
MAPK8 (108537794): mitogen-activated protein kinase 8 [K04440; EC 2.7.11.24]
MAPK14 (108528326): mitogen-activated protein kinase 14 isoform X1 [K04441; EC 2.7.11.24]
MAPK13 (108528327): mitogen-activated protein kinase 13 [K04441; EC 2.7.11.24]
MAPK12 (108539403): mitogen-activated protein kinase 12 isoform X1 [K04441; EC 2.7.11.24]
MAPK11 (108539422): mitogen-activated protein kinase 11 [K04441; EC 2.7.11.24]
ATF2 (108527163): LOW QUALITY PROTEIN: cyclic AMP-dependent transcription factor ATF-2 [K04450]
AKT3 (108512498): RAC-gamma serine/threonine-protein kinase [K04456; EC 2.7.11.1]
AKT1 (108521880): LOW QUALITY PROTEIN: RAC-alpha serine/threonine-protein kinase [K04456; EC 2.7.11.1]
AKT2 (108539069): RAC-beta serine/threonine-protein kinase isoform X1 [K04456; EC 2.7.11.1]
CAMK2D (108512486): calcium/calmodulin-dependent protein kinase type II subunit delta isoform X1 [K04515; EC 2.7.11.17]
CAMK2G (108516884): calcium/calmodulin-dependent protein kinase type II subunit gamma isoform X1 [K04515; EC 2.7.11.17]
108529387: calcium\/calmodulin-dependent protein kinase type II subunit beta-like isoform X1 [K04515; EC 2.7.11.17]
CAMK2A (108532044): calcium/calmodulin-dependent protein kinase type II subunit alpha isoform X1 [K04515; EC 2.7.11.17]
108544005: LOW QUALITY PROTEIN: calcium\/calmodulin-dependent protein kinase type II subunit beta-like [K04515; EC 2.7.11.17]
GNB1 (108536033): guanine nucleotide-binding protein G(I)/G(S)/G(T) subunit beta-1 [K04536]
GNB2 (108538195): guanine nucleotide-binding protein G(I)/G(S)/G(T) subunit beta-2 [K04537]
GNB4 (108532909): guanine nucleotide-binding protein subunit beta-4 [K04538]
GNB5 (108538179): guanine nucleotide-binding protein subunit beta-5 [K04539]
GNG3 (108533573): guanine nucleotide-binding protein G(I)/G(S)/G(O) subunit gamma-3 [K04540]
GNG4 (108522231): guanine nucleotide-binding protein G(I)/G(S)/G(O) subunit gamma-4 [K04541]
108515100: guanine nucleotide-binding protein G(I)/G(S)/G(O) subunit gamma-5 [K04542]
GNG5 (108527696): guanine nucleotide-binding protein G(I)/G(S)/G(O) subunit gamma-5 [K04542]
GNG7 (108531452): guanine nucleotide-binding protein G(I)/G(S)/G(O) subunit gamma-7 [K04543]
GNG8 (108531050): guanine nucleotide-binding protein G(I)/G(S)/G(O) subunit gamma-8 [K04544]
108521438: guanine nucleotide-binding protein G(I)/G(S)/G(O) subunit gamma-10 [K04545]
108517188: guanine nucleotide-binding protein G(I)/G(S)/G(O) subunit gamma-11 [K04546]
GNG13 (108519469): guanine nucleotide-binding protein G(I)/G(S)/G(O) subunit gamma-13 [K04547]
108517177: guanine nucleotide-binding protein G(T) subunit gamma-T1 [K04548]
GNGT2 (108516491): guanine nucleotide-binding protein G(I)/G(S)/G(O) subunit gamma-T2 [K04549]
GNAI3 (108519632): guanine nucleotide-binding protein G(k) subunit alpha [K04630]
GNAI2 (108526962): guanine nucleotide-binding protein G(i) subunit alpha-2 isoform X1 [K04630]
GNAI1 (108534866): LOW QUALITY PROTEIN: guanine nucleotide-binding protein G(i) subunit alpha-1 [K04630]
GNAS (108541624): guanine nucleotide-binding protein G(s) subunit alpha isoforms XLas isoform X1 [K04632]
108541626: neuroendocrine secretory protein 55 [K04632]
GNAL (108527485): LOW QUALITY PROTEIN: guanine nucleotide-binding protein G(olf) subunit alpha [K04633]
GNAQ (108542641): guanine nucleotide-binding protein G(q) subunit alpha isoform X1 [K04634]
108540251: LOW QUALITY PROTEIN: sodium channel protein type 1 subunit alpha-like [K04833]
CACNA1B (108542921): voltage-dependent N-type calcium channel subunit alpha-1B isoform X1 [K04849]
CACNA1C (108522695): voltage-dependent L-type calcium channel subunit alpha-1C isoform X1 [K04850]
CACNA1D (108515198): voltage-dependent L-type calcium channel subunit alpha-1D isoform X1 [K04851]
ITPR1 (108528737): inositol 1,4,5-trisphosphate receptor type 1 isoform X1 [K04958]
ITPR2 (108523739): LOW QUALITY PROTEIN: inositol 1,4,5-trisphosphate receptor type 2 [K04959]
ITPR3 (108516255): inositol 1,4,5-trisphosphate receptor type 3 [K04960]
KCNJ3 (108516224): G protein-activated inward rectifier potassium channel 1 isoform X1 [K04997]
KCNJ5 (108529089): G protein-activated inward rectifier potassium channel 4 [K04999]
KCNJ6 (108543818): G protein-activated inward rectifier potassium channel 2 [K05000]
KCNJ9 (108524045): G protein-activated inward rectifier potassium channel 3 [K05002]
SLC6A3 (108513703): sodium-dependent dopamine transporter [K05036]
GRIA1 (108532018): LOW QUALITY PROTEIN: glutamate receptor 1 [K05197]
GRIA2 (108529017): glutamate receptor 2 isoform X1 [K05198]
108528828: LOW QUALITY PROTEIN: glutamate receptor 3-like [K05199]
GRIA4 (108513175): glutamate receptor 4 isoform X1 [K05200]
GRIN2A (108541249): glutamate receptor ionotropic, NMDA 2A isoform X1 [K05209]
GRIN2B (108530279): glutamate receptor ionotropic, NMDA 2B [K05210]
DRD5 (108529476): D(1B) dopamine receptor [K05840]
PLCB2 (108526885): 1-phosphatidylinositol 4,5-bisphosphate phosphodiesterase beta-2 isoform X1 [K05858; EC 3.1.4.11]
PLCB1 (108527553): 1-phosphatidylinositol 4,5-bisphosphate phosphodiesterase beta-1 [K05858; EC 3.1.4.11]
PLCB4 (108527564): 1-phosphatidylinositol 4,5-bisphosphate phosphodiesterase beta-4 isoform X1 [K05858; EC 3.1.4.11]
PLCB3 (108542252): 1-phosphatidylinositol 4,5-bisphosphate phosphodiesterase beta-3 [K05858; EC 3.1.4.11]
CREB1 (108540349): cyclic AMP-responsive element-binding protein 1 isoform X1 [K05870]
PPP1CC (108512265): serine/threonine-protein phosphatase PP1-gamma catalytic subunit isoform X1 [K06269; EC 3.1.3.16]
PPP1CA (108518604): serine/threonine-protein phosphatase PP1-alpha catalytic subunit [K06269; EC 3.1.3.16]
PPP1CB (108532746): serine/threonine-protein phosphatase PP1-beta catalytic subunit [K06269; EC 3.1.3.16]
GNB3 (108542034): guanine nucleotide-binding protein G(I)/G(S)/G(T) subunit beta-3 isoform X1 [K07825]
GNG2 (108513682): guanine nucleotide-binding protein G(I)/G(S)/G(O) subunit gamma-2 isoform X1 [K07826]
ADCY5 (108517430): LOW QUALITY PROTEIN: adenylate cyclase type 5 [K08045; EC 4.6.1.1]
SLC18A2 (108529152): MFS transporter, DHA1 family, solute carrier family 18 (vesicular amine transporter), member A1/2 [K08155]
SLC18A1 (108532608): MFS transporter, DHA1 family, solute carrier family 18 (vesicular amine transporter), member A1/2 [K08155]
GSK3A (108513885): glycogen synthase kinase-3 alpha [K08822; EC 2.7.11.26]
CREB5 (108535460): cyclic AMP-responsive element-binding protein 5 isoform X1 [K09047]
CREB3L3 (108512141): cyclic AMP-responsive element-binding protein 3-like protein 3 isoform X1 [K09048]
CREB3L4 (108518846): cyclic AMP-responsive element-binding protein 3-like protein 4 [K09048]
CREB3 (108518996): LOW QUALITY PROTEIN: cyclic AMP-responsive element-binding protein 3 [K09048]
CREB3L1 (108519245): cyclic AMP-responsive element-binding protein 3-like protein 1 [K09048]
CREB3L2 (108542557): cyclic AMP-responsive element-binding protein 3-like protein 2 [K09048]
ATF6B (108519898): cyclic AMP-dependent transcription factor ATF-6 beta isoform X1 [K09049]
KIF5B (108515926): LOW QUALITY PROTEIN: kinesin-1 heavy chain [K10396; EC 5.6.1.3]
KIF5A (108519708): kinesin heavy chain [K10396; EC 5.6.1.3]
KIF5C (108534025): kinesin heavy chain [K10396; EC 5.6.1.3]
PPP2R3A (108512434): LOW QUALITY PROTEIN: serine/threonine-protein phosphatase 2A regulatory subunit B'' subunit alpha [K11583]
PPP2R3C (108519463): serine/threonine-protein phosphatase 2A regulatory subunit B'' subunit gamma [K11583]
PPP2R3B (108538576): LOW QUALITY PROTEIN: serine/threonine-protein phosphatase 2A regulatory subunit B'' subunit beta-like [K11583]
PPP2R5A (108515863): serine/threonine-protein phosphatase 2A 56 kDa regulatory subunit alpha isoform [K11584]
PPP2R5D (108533479): serine/threonine-protein phosphatase 2A 56 kDa regulatory subunit delta isoform isoform X1 [K11584]
PPP2R5C (108542326): LOW QUALITY PROTEIN: serine/threonine-protein phosphatase 2A 56 kDa regulatory subunit gamma isoform [K11584]
PPP2R5B (108543026): serine/threonine-protein phosphatase 2A 56 kDa regulatory subunit beta isoform [K11584]
PPP2R5E (108544296): serine/threonine-protein phosphatase 2A 56 kDa regulatory subunit epsilon isoform isoform X1 [K11584]
CALY (108543380): neuron-specific vesicular protein calcyon [K15493]
PPP1R1B (108527779): protein phosphatase 1 regulatory subunit 1B [K15494]
PRKCB (108538857): protein kinase C beta type [K19662; EC 2.7.11.13]
PRKCG (108529452): protein kinase C gamma type [K19663; EC 2.7.11.13]
